Organism: Pseudoscardovia suis. Proteins placed by automatic annotation (unreviewed entries).

Sub-pathway: S-adenosyl-L-methionine from L-methionine
Step 1 of 1: methionine adenosyltransferase (EC 2.5.1.6). Genes: metK (PSSU_0532, A0A261F1B2)
  L-methionine + ATP + H2O = S-adenosyl-L-methionine + phosphate + diphosphate [RHEA:21080]

Not placed at a step:
Other members. Genes: PSSU_1001 (A0A261EWZ3)

Pathway: S-adenosyl-L-methionine biosynthesis (amino-acid biosynthesis) in Pseudoscardovia suis.
